MapMan bin: Multi-process regulation > phosphoinositide signalling > phosphoinositide homeostasis > phosphatidylinositol 4-kinase activities > phosphatidylinositol 4-kinase (PI4K-alpha) complex > component *(NPG)
Species: Solanum tuberosum
Database: MapMan bin assignment (Mercator4 v7, UniTato)
Identifier: 27.6.2.3.1.2
Parent bin: Multi-process regulation > phosphoinositide signalling > phosphoinositide homeostasis > phosphatidylinositol 4-kinase activities > phosphatidylinositol 4-kinase (PI4K-alpha) complex

Genes assigned to this bin (5):
Soltu.DM.04G032590 Soltu.DM.06G001950 Soltu.DM.09G021670 Soltu.DM.06G014500 Soltu.DM.06G025010
